# Multi-process regulation > TOR (Target Of Rapamycin) signalling > protein kinase (YAK1)

Organism: Beta vulgaris subsp. vulgaris
Source: MapMan bin assignment (MapMan store resource 534)

Genes assigned to this bin (1):
- bv3_049430_uyyd

Identifier: 27.10.3
Parent bin: Multi-process regulation > TOR (Target Of Rapamycin) signalling
